Organism: Gallus gallus

Inferred computationally, by protein orthology, from the curated human pathway; names of forms and residue numbers follow that pathway's proteins.

Steps, following the curated links (steps without a link are placed after those that make their inputs):

1. 3,3'-diiodothyronine + PAPS => 3,3'-diiodothyronine 4-sulfate + PAP
Equation: PAPS + 3,3'-diiodothyronine => PAP + 3,3'-diiodothyronine 4-sulfate
Location: cytosol
Enzyme or catalyst: SULT dimers (T2), aryl sulfotransferase activity (EC 2.8.2.1)
Where:
  PAPS = 3'-phosphonato-5'-adenylyl sulfate(4-)
  PAP = adenosine 3',5'-bismonophosphate(4-)
  3,3'-diiodothyronine 4-sulfate = 3,3'-diiodo-L-thyronine sulfate
  SULT dimers (T2) = any of SULT1A1 dimer, SULT1B1 dimer, SULT1C1 dimer, SULT1E1 dimer, SULT2A1 dimer, SULT6B1 dimer
  SULT1A1 dimer = complex of 2 SULT1E1(1-295)
  SULT1B1 dimer = complex of 2 Homologues of SULT1B1
  Homologues of SULT1B1 = any of SULT1B, SULT1B1
  SULT1C1 dimer = complex of 2 SULT1C
  SULT1E1 dimer = complex of 2 SULT1E1(1-294)
  SULT2A1 dimer = complex of 2 Homologues of SULT2A1
  Homologues of SULT2A1 = any of LOC769841(1-285), SULT2B1
  SULT6B1 dimer = complex of 2 SULT6B1
PMID: 11077054, 9463486, 10199779, 11739018, 10512730
Follows, from another pathway: adenylyl sulfate (APS) + ATP => PAPS + ADP
Followed by: step 17

2. cholesterol + PAPS => cholesterol sulfate + PAP
Equation: PAPS + CHOL => PAP + cholesterol sulfate
Location: cytosol
Enzyme or catalyst: SULT2B1-2 dimer, alcohol sulfotransferase activity (EC 2.8.2.2)
Where:
  CHOL = cholesterol
  SULT2B1-2 dimer = complex of 2 Homologues of SULT2B1-2
  Homologues of SULT2B1-2 = any of LOC769841(1-365), SULT2B1-2
PMID: 12145317, 11416019, 12730293
Follows, from another pathway: adenylyl sulfate (APS) + ATP => PAPS + ADP
Followed by: step 17

3. p-nitrophenol + PAPS => p-nitrophenol sulfate + PAP
Equation: PAPS + PNP => PAP + p-nitrophenol sulfate
Location: cytosol
Enzyme or catalyst: SULT1A1,A2,C2,4A1, aryl sulfotransferase activity (EC 2.8.2.1)
Where:
  PNP = 4-nitrophenol
  p-nitrophenol sulfate = 4-nitrophenyl hydrogen sulfate
  SULT1A1,A2,C2,4A1 = any of SULT1A1 dimer, SULT4A1 dimer
  SULT4A1 dimer = complex of 2 SULT4A1
PMID: 9852044, 8697101, 12039030, 9566739
Follows, from another pathway: adenylyl sulfate (APS) + ATP => PAPS + ADP
Followed by: step 17

4. Phenol can form a sulfate conjugate
Equation: PAPS + PhOH => PAP + Phenyl sulfate
Location: cytosol
Enzyme or catalyst: SULT1A1 dimer, aryl sulfotransferase activity (EC 2.8.2.1)
Where:
  PhOH = phenol
  Phenyl sulfate = phenyl hydrogen sulfate
PMID: 12372849, 9034160
Follows, from another pathway: adenylyl sulfate (APS) + ATP => PAPS + ADP
Followed by: step 17

5. N-hydroxy-2-acetylaminofluorene + PAPS => 2-acetylaminofluorene-N-sulfate + PAP
Equation: N-hydroxy-2-acetamidofluorene + PAPS => PAP + AAF-N-S
Location: cytosol
Enzyme or catalyst: SULTs active on NH2AAF, sulfotransferase activity (EC 2.8.2)
Where:
  AAF-N-S = 2-acetamidofluorene N-sulfate
  SULTs active on NH2AAF = any of SULT1A1 dimer, SULT1C1 dimer
PMID: 9852044, 11154739
Follows, from another pathway: adenylyl sulfate (APS) + ATP => PAPS + ADP
Followed by: step 17

6. beta-estradiol + PAPS => beta-estradiol 3-sulfate + PAP
Equation: PAPS + EST17b => E2-SO4 + PAP
Location: cytosol
Enzyme or catalyst: SULT1E1 dimer, steroid sulfotransferase activity (EC 2.8.2.15)
Where:
  EST17b = 17beta-estradiol
  E2-SO4 = 17beta-estradiol 3-sulfate
PMID: 7779757
Follows, from another pathway: adenylyl sulfate (APS) + ATP => PAPS + ADP
Followed by: step 17

7. estrone + PAPS => estrone 3-sulfate + PAP
Equation: PAPS + E1 => PAP + E1S
Location: cytosol
Enzyme or catalyst: SULT1E1,2A1, estrone sulfotransferase activity (EC 2.8.2.4)
Where:
  E1 = estrone
  E1S = estrone 3-sulfate(1-)
  SULT1E1,2A1 = any of SULT1E1 dimer, SULT2A1 dimer
PMID: 7779757, 8185618, 7678732
Follows, from another pathway: adenylyl sulfate (APS) + ATP => PAPS + ADP
Followed by: step 17

8. 3,5,3'-triiodothyronine + PAPS => 3,5,3'-triiodothyronine 4-sulfate + PAP
Equation: T3 + PAPS => PAP + 3,5,3'-triiodothyronine 4-sulfate
Location: cytosol
Enzyme or catalyst: SULT dimers (T3), aryl sulfotransferase activity (EC 2.8.2.1)
Where:
  T3 = 3,3',5-triiodo-L-thyronine zwitterion
  3,5,3'-triiodothyronine 4-sulfate = 3,3',5-triiodo-L-thyronine sulfate
  SULT dimers (T3) = any of SULT1A1 dimer, SULT1B1 dimer, SULT1C1 dimer, SULT1E1 dimer, SULT2A1 dimer, SULT4A1 dimer, SULT6B1 dimer
PMID: 11077054, 9463486, 8126143, 10199779, 11739018, 10512730, 12039030
Follows, from another pathway: adenylyl sulfate (APS) + ATP => PAPS + ADP
Followed by: step 17

9. dehydroepiandrosterone (DHEA) + PAPS => DHEA sulfate + PAP
Equation: DHEA + PAPS => PAP + DHEA-SO4
Location: cytosol
Enzyme or catalyst: SULTs active on DHEA, steroid sulfotransferase activity (EC 2.8.2.15)
Where:
  DHEA = dehydroepiandrosterone
  DHEA-SO4 = dehydroepiandrosterone sulfate(1-)
  SULTs active on DHEA = any of SULT1E1 dimer, SULT2A1 dimer, SULT2B1-2 dimer
PMID: 11457664, 8185618, 2268288
Follows, from another pathway: adenylyl sulfate (APS) + ATP => PAPS + ADP
Followed by: step 17

10. lithocholate + PAPS => lithocholate sulfate + PAP
Equation: PAPS + LCA => lithocholate sulfate + PAP
Location: cytosol
Enzyme or catalyst: SULT2A1 dimer, sulfotransferase activity (EC 2.8.2)
Where:
  LCA = lithocholate
PMID: 2268288
Follows, from another pathway: adenylyl sulfate (APS) + ATP => PAPS + ADP
Followed by: step 17

11. SULT1A1 dimer sulfonates NHABP
Equation: NHABP + PAPS => NHABP-SO4 + PAP
Location: cytosol
Enzyme or catalyst: SULT1A1 dimer, aryl sulfotransferase activity (EC 2.8.2.1)
Where:
  NHABP = N-hydroxy-4-aminobiphenyl
  NHABP-SO4 = N-hydroxy-4-aminobiphenyl O-sulfate
PMID: 10503886, 12372849, 9034160
Follows, from another pathway: adenylyl sulfate (APS) + ATP => PAPS + ADP
Followed by: step 17

12. SULT1A3,4 dimers sulfate DA to DAOS
Equation: DA + PAPS => PAP + DAOS
Location: cytosol
Enzyme or catalyst: SULT1A1 dimer, aryl sulfotransferase activity (EC 2.8.2.1)
Where:
  DA = dopaminium(1+)
  DAOS = dopamine 3-O-sulfate
PMID: 14622112, 6139755, 6770210, 15358107
Follows, from another pathway: adenylyl sulfate (APS) + ATP => PAPS + ADP
Followed by: step 17

13. SULT1A1 dimer sulfonates PARA to PARA-SO4
Equation: PAPS + APAP => PARA-SO4 + PAP
Location: cytosol
Enzyme or catalyst: SULT1A1 dimer, aryl sulfotransferase activity (EC 2.8.2.1)
Where:
  APAP = paracetamol [Guide to Pharmacology:5239]
  PARA-SO4 = paracetamol sulfate
PMID: 10503886, 12372849
Follows, from another pathway: adenylyl sulfate (APS) + ATP => PAPS + ADP
Followed by: step 17

14. SULTs transfer (SO4)2- group to 27HCHOL
Equation: PAPS [cytosol] + 27HCHOL [endoplasmic reticulum membrane] => PAP [cytosol] + 27HCHOL3S [cytosol]
Enzyme or catalyst: SULT2B1-2 dimer [cytosol], alcohol sulfotransferase activity (EC 2.8.2.2)
Where:
  27HCHOL = 26-hydroxycholesterol
  27HCHOL3S = 26-hydroxycholesterol 3-sulfate
PMID: 11416019
Follows, from another pathway: adenylyl sulfate (APS) + ATP => PAPS + ADP
Followed by: step 17

15. taurolithocholate + PAPS => taurolithocholate sulfate + PAP
Equation: PAPS + taurolithocholate => PAP + taurolithocholate sulfate
Location: cytosol
Enzyme or catalyst: SULT2A1 dimer, sulfotransferase activity (EC 2.8.2)
Where:
  taurolithocholate sulfate = taurolithocholic acid sulfate
PMID: 2268288
Follows, from another pathway: adenylyl sulfate (APS) + ATP => PAPS + ADP
Followed by: step 17

16. SULTs transfer (SO4)2- group to PREG
Equation: PREG + PAPS => PAP + PREGS
Location: cytosol
Enzyme or catalyst: SULTs active on pregnenolone, steroid sulfotransferase activity (EC 2.8.2.15)
Where:
  PREG = pregnenolone
  PREGS = pregnenolone sulfate
  SULTs active on pregnenolone = any of SULT2B1-2 dimer, SULT1E1 dimer
PMID: 11457664, 12145317
Follows, from another pathway: adenylyl sulfate (APS) + ATP => PAPS + ADP
Followed by: step 17

17. Adenosine 3',5'-bisphosphate (PAP) + H2O => AMP + orthophosphate
Equation: PAP + H2O => Pi + AMP
Location: cytosol
Enzyme or catalyst: BPNT1, 3'(2'),5'-bisphosphate nucleotidase activity (EC 3.1.3.7)
PMID: 10224133

18. TPST1,2 transfer SO4(2-) from PAPS to PODXL2
Equation: PODXL2 + 2 PAPS => OSulf-Y97,118-PODXL2 + 2 PAP
Location: Golgi lumen
Enzyme or catalyst: TPST1,2 [Golgi membrane], protein-tyrosine sulfotransferase activity (EC 2.8.2.20)
Where:
  OSulf-Y97,118-PODXL2: with O4'-sulfo-L-tyrosine at 97, O4'-sulfo-L-tyrosine at 118
  TPST1,2 = any of TPST1, TPST2
PMID: 18606703, 12889478, 9501187, 18672380, 23481380
Follows, from another pathway: SLC35B2,3 exchange cytosolic PAPS with Golgi PAP

Participating genes (12): BPNT1, LOC769841, PODXL2, SULT1B, SULT1B1, SULT1C, SULT1E1, SULT2B1, SULT4A1, SULT6B1, TPST1, TPST2

Name of the pathway: Cytosolic sulfonation of small molecules
Reactome R-GGA-156584; GO: 3'-phosphoadenosine 5'-phosphosulfate metabolic process (GO:0050427)

Part of: Phase II - Conjugation of compounds

PMID: 10503886, 15167709, 11154739, 12372849, 16322073, 9034160